# Sphingolipid metabolism - Aquimarina sp. BL5
KEGG pathway aqb00600
Organism: Aquimarina sp. BL5 (Prokaryotes > Bacteria > Bacteroidota > Aquimarina)
The steps and any description are KEGG's general ones. This genome's genes are matched to them by orthology.
Class: Metabolism > Lipid metabolism

Reactions:
- 3-Dehydrosphinganine => Sphinganine. Sphinganine + NADP+ <=> 3-Dehydrosphinganine + NADPH + H+ (R02978, EC 1.1.1.102). Catalysed by 3-dehydrosphinganine reductase: D1818_23615.
- Digalactosylceramide => Galactosylceramide. Digalactosylceramide + H2O <=> Galactosylceramide + D-Galactose (R04019, EC 3.2.1.22). Catalysed by alpha-galactosidase: D1818_17355.
- Lactosylceramide => Glucosylceramide. Lactosylceramide + H2O <=> Glucosylceramide + D-Galactose (R03355, EC 3.2.1.23). Catalysed by beta-galactosidase: D1818_04935, D1818_05030, D1818_05045, D1818_05080, D1818_12345, D1818_22825, D1818_23740.
- alpha-D-Galactosyl-(1->4)-beta-D-galactosyl-(1->4)-beta-D-glucosyl-(1<->1)-ceramide => Lactosylceramide. alpha-D-Galactosyl-(1->4)-beta-D-galactosyl-(1->4)-beta-D-glucosyl-(1<->1)-ceramide + H2O <=> D-Galactose + Lactosylceramide (R03618, EC 3.2.1.22). Catalysed by alpha-galactosidase: D1818_17355.
